UDP-alpha-D-glucuronate biosynthesis in Rubritalea profundi

Class: Nucleotide-sugar biosynthesis. Proteins placed by automatic annotation (unreviewed entries).

Sub-pathway: UDP-alpha-D-glucuronate from UDP-alpha-D-glucose
Step 1 of 1: UDP-glucose 6-dehydrogenase (EC 1.1.1.22). Genes: BSZ32_05735 (A0A2S7U0E5), BSZ32_08735 (A0A2S7U7U0)
  UDP-alpha-D-glucose + 2 NAD(+) + H2O = UDP-alpha-D-glucuronate + 2 NADH + 3 H(+) [RHEA:23596]
